One carbon pool by folate in Chania multitudinisentens RB-25
Subsystem of KBase model GCF_000520015.2, a genome-scale metabolic model of Chania multitudinisentens RB-25. It holds 7 reactions and 5 genes.
The model file names no subsystems; reactions are grouped by the subsystem or pathway that their identifiers have in BiGG, VMH, KEGG or MetaCyc, so a group may be only a fragment of its pathway.

- NADP + 5-Methyltetrahydrofolate <=> NADPH + H+ + 5-10-Methylenetetrahydrofolate in the cytosol. 5-methyltetrahydrofolate:NADP+ oxidoreductase (EC 1.5.1.20), encoded by Z042_RS04790.
- NADP + 5-10-Methylenetetrahydrofolate <=> NADPH + 5-10-Methenyltetrahydrofolate in the cytosol. 5,10-methylenetetrahydrofolate:NADP+ oxidoreductase (EC 1.5.1.5), encoded by Z042_RS21390.
- H2O + 5-10-Methenyltetrahydrofolate <=> H+ + 10-Formyltetrahydrofolate in the cytosol. 5,10-Methenyltetrahydrofolate 5-hydrolase(decyclizing) (EC 3.5.4.9), encoded by Z042_RS21390.
- NAD + 5-Methyltetrahydrofolate <=> NADH + H+ + 5-10-Methylenetetrahydrofolate in the cytosol. 5-methyltetrahydrofolate:NAD+ oxidoreductase (EC 1.5.1.20), encoded by Z042_RS04790.
- ATP + 5-Formyltetrahydrofolate => ADP + Phosphate + 5-10-Methenyltetrahydrofolate in the cytosol. 5-Formyltetrahydrofolate cyclo-ligase (ADP-forming) (EC 6.3.3.2), encoded by Z042_RS09150.
- NADP + Tetrahydrofolate <=> NADPH + H+ + Dihydrofolate in the cytosol. 5,6,7,8-Tetrahydrofolate:NADP+ oxidoreductase (EC 1.5.1.3), encoded by Z042_RS15765 or Z042_RS23410.
- NADP + Dihydrofolate <=> NADPH + H+ + Folate in the cytosol. Dihydrofolate:NADP+ oxidoreductase (EC 1.5.1.3), encoded by Z042_RS15765 or Z042_RS23410.